# Solute transport > channels > MIP family > tonoplast intrinsic protein (TIP)

Organism: Hordeum vulgare
Source: MapMan bin assignment (PLAZA 5.0)

Genes assigned to this bin (11):
- Horvu_MOREX_1H01G275800
- Horvu_MOREX_2H01G553300
- Horvu_MOREX_2H01G597800
- Horvu_MOREX_2H01G597900
- Horvu_MOREX_3H01G203000
- Horvu_MOREX_3H01G203100
- Horvu_MOREX_3H01G718000
- Horvu_MOREX_4H01G464700
- Horvu_MOREX_4H01G507800
- Horvu_MOREX_6H01G373600
- Horvu_MOREX_7H01G474200

Identifier: 24.3.1.3
Parent bin: Solute transport > channels > MIP family
